Organism: Psittacicella gerlachiana. Proteins placed by automatic annotation (unreviewed entries).

Sub-pathway: ppGpp from GDP
Step 1 of 1: guanosine-3',5'-bis(diphosphate) 3'-diphosphatase (EC 3.1.7.2). Genes: CKF59_05785 (A0A3A1Y9L4)
  guanosine 3',5'-bis(diphosphate) + H2O = GDP + diphosphate + H(+) [RHEA:14253]

Pathway: ppGpp biosynthesis (purine metabolism) in Psittacicella gerlachiana.
